Nucleotide excision repair - Malaciobacter pacificus
KEGG pathway apai03420
Organism: Malaciobacter pacificus (Prokaryotes > Bacteria > Campylobacterota > Malaciobacter)
Derived from the reference map by orthology, which does not show that the pathway is active here.
Class: Genetic Information Processing > Replication and repair

## Genes
* mfd (APAC_0448): transcription-repair coupling factor [K03723; EC 5.6.2.4]
* uvrA (APAC_1229): UvrABC nucleotide excision repair complex, subunit UvrA [K03701]
* uvrB (APAC_0696): UvrABC nucleotide excision repair complex, subunit UvrB [K03702]
* uvrC (APAC_0823): UvrABC nucleotide excision repair complex, subunit UvrC [K03703]
* APAC_0277: UvrD/REP family helicase [K03657; EC 5.6.2.4]
* rep (APAC_0585): ATP-dependent DNA helicase [K03657; EC 5.6.2.4]
* ligA (APAC_1588): DNA ligase, NAD-dependent [K01972; EC 6.5.1.2]
